Pathway: Toluene degradation - Cupriavidus oxalaticus
KEGG pathway cox00623
Organism: Cupriavidus oxalaticus (Prokaryotes > Bacteria > Betaproteobacteria > Cupriavidus)
Projected from a reference pathway through KEGG orthologs, so not all of it need apply to this organism.
Class: Metabolism > Xenobiotics biodegradation and metabolism

Reactions:
E-Phenylitaconyl-CoA => (2S)-[(R)-Hydroxy(phenyl)methyl]succinyl-CoA. E-Phenylitaconyl-CoA + H2O <=> (2S)-[(R)-Hydroxy(phenyl)methyl]succinyl-CoA (R05599, EC 4.2.1.180). Catalysed by (E)-benzylidenesuccinyl-CoA hydratase: E0W60_03075, E0W60_35025.
Benzaldehyde => Benzoate. Benzaldehyde + NAD+ + H2O <=> Benzoate + NADH + H+ (R01419, EC 1.2.1.28). Catalysed by benzaldehyde dehydrogenase (NAD): E0W60_15785, E0W60_03865.
Toluene => o-Cresol. Toluene + Oxygen + NADH + H+ <=> o-Cresol + NAD+ + H2O (R03560, EC 1.14.13.243). Catalysed by phenol/toluene 2-monooxygenase (NADH) P3/A3: E0W60_07745; phenol/toluene 2-monooxygenase (NADH) P1/A1: E0W60_07735; phenol/toluene 2-monooxygenase (NADH) P2/A2: E0W60_07740; phenol/toluene 2-monooxygenase (NADH) P4/A4: E0W60_07750; phenol/toluene 2-monooxygenase (NADH) P5/A5: E0W60_07755; phenol/toluene 2-monooxygenase (NADH) P0/A0: E0W60_07730.
o-Cresol => 2,3-Dihydroxytoluene. o-Cresol + Oxygen + NADH + H+ <=> 2,3-Dihydroxytoluene + NAD+ + H2O (R03608, EC 1.14.13.243). Catalysed by phenol/toluene 2-monooxygenase (NADH) P3/A3: E0W60_07745; phenol/toluene 2-monooxygenase (NADH) P1/A1: E0W60_07735; phenol/toluene 2-monooxygenase (NADH) P2/A2: E0W60_07740; phenol/toluene 2-monooxygenase (NADH) P4/A4: E0W60_07750; phenol/toluene 2-monooxygenase (NADH) P5/A5: E0W60_07755; phenol/toluene 2-monooxygenase (NADH) P0/A0: E0W60_07730.
3-Hydroxybenzaldehyde => 3-Hydroxybenzoate. 3-Hydroxybenzaldehyde + NAD+ + H2O <=> 3-Hydroxybenzoate + NADH + H+ (R07667, EC 1.2.1.28). Catalysed by benzaldehyde dehydrogenase (NAD): E0W60_15785, E0W60_03865.
4-Hydroxybenzaldehyde => 4-Hydroxybenzoate. 4-Hydroxybenzaldehyde + NAD+ + H2O <=> 4-Hydroxybenzoate + NADH + H+ (R01293, EC 1.2.1.28). Catalysed by benzaldehyde dehydrogenase (NAD): E0W60_15785, E0W60_03865.
4-Methylcatechol => 3-Methyl-cis,cis-hexadienedioate. 4-Methylcatechol + Oxygen <=> 3-Methyl-cis,cis-hexadienedioate (R05299, EC 1.13.11.1). Catalysed by catechol 1,2-dioxygenase: catA (E0W60_32255), E0W60_19730.
3-Methyl-cis,cis-hexadienedioate => 4-Methylmuconolactone. 4-Methylmuconolactone <=> 3-Methyl-cis,cis-hexadienedioate (R05300, EC 5.5.1.1). Catalysed by muconate cycloisomerase: E0W60_20510, E0W60_36915, E0W60_36580.
3-Methyl-cis,cis-hexadienedioate <=> 3-Methylmuconolactone (R09229, EC 5.5.1.1). Catalysed by muconate cycloisomerase: E0W60_20510, E0W60_36915, E0W60_36580.
3-Chloro-2-methyldienelactone => 3-Chloro-2-methylmaleylacetate. 3-Chloro-2-methyldienelactone + H2O <=> 3-Chloro-2-methylmaleylacetate (R09220, EC 3.1.1.45). Catalysed by carboxymethylenebutenolidase: E0W60_06915, E0W60_26605, E0W60_36910, E0W60_30205, E0W60_36460, E0W60_36570, E0W60_22950.
2-Chloro-5-methyl-cis-dienelactone => 2-Chloro-5-methylmaleylacetate. 2-Chloro-5-methyl-cis-dienelactone + H2O <=> 2-Chloro-5-methylmaleylacetate (R09222, EC 3.1.1.45). Catalysed by carboxymethylenebutenolidase: E0W60_06915, E0W60_26605, E0W60_36910, E0W60_30205, E0W60_36460, E0W60_36570, E0W60_22950.
2-Chloro-5-methylmaleylacetate => 5-Methylmaleylacetate. 2-Chloro-5-methylmaleylacetate + NADH + H+ <=> 5-Methylmaleylacetate + NAD+ + Hydrochloric acid (R09223, EC 1.3.1.32). Catalysed by maleylacetate reductase: E0W60_34870, E0W60_34975, E0W60_35110, E0W60_36905, E0W60_36565, E0W60_29375, E0W60_36465, E0W60_32285.
5-Methylmaleylacetate => 2-Methyl-3-oxoadipate. 5-Methylmaleylacetate + NADH + H+ <=> 2-Methyl-3-oxoadipate + NAD+ (R09224, EC 1.3.1.32). Catalysed by maleylacetate reductase: E0W60_34870, E0W60_34975, E0W60_35110, E0W60_36905, E0W60_36565, E0W60_29375, E0W60_36465, E0W60_32285.
